Organism: Saccharum spontaneum
Source: MapMan bin assignment (PLAZA 5.0)

Genes assigned to this bin (39):
Sspon.06G0004730-3C, Sspon.01G0043360-3D, Sspon.02G0014690-3P, Sspon.08G0014570-2B, Sspon.07G0001390-2D, Sspon.02G0014690-1A, Sspon.02G0012580-1A, Sspon.05G0025730-1B, Sspon.07G0017550-2C, Sspon.06G0004730-1A, Sspon.07G0017550-1A, Sspon.02G0014690-2B, Sspon.05G0016920-4D, Sspon.01G0043360-1B, Sspon.06G0004730-1T, Sspon.08G0014570-1A, Sspon.07G0020510-1A, Sspon.01G0043360-2C, Sspon.02G0012580-3C, Sspon.02G0012580-4D, Sspon.05G0016920-3C, Sspon.07G0030100-2D, Sspon.07G0030100-1C, Sspon.04G0005240-2D, Sspon.05G0016920-1A,
Sspon.07G0001390-1A, Sspon.06G0004730-2B, Sspon.02G0014690-2P, Sspon.02G0014690-4D, Sspon.01G0027040-1P, Sspon.07G0020510-3D, Sspon.04G0005240-1A, Sspon.01G0027040-1A, Sspon.02G0012580-2B, Sspon.02G0014690-1P, Sspon.02G0012580-1P, Sspon.07G0020510-2B, Sspon.01G0027040-2D, Sspon.02G0014690-3C

MapMan bin: RNA biosynthesis > transcriptional regulation > Homeobox  transcription factor superfamily > transcription factor (zf-HD)
Identifier: 15.5.3.12
Parent bin: RNA biosynthesis > transcriptional regulation > Homeobox  transcription factor superfamily
